Organism: Bipolaris sorokiniana ND90Pr. Proteins placed by automatic annotation (unreviewed entries).

Other members. Genes: COCSADRAFT_305111 (M2SSY1), COCSADRAFT_149139 (M2SUX8), COCSADRAFT_147352 (M2SZ08)

Pathway: cellulose degradation (glycan metabolism) in Bipolaris sorokiniana ND90Pr.
